A KEGG organism pathway
Organism: Anomalospiza imberbis (cuckoo-finch) (Eukaryotes > Animals > Birds > Passeriformes)
Derived from the reference map by orthology, which does not show that the pathway is active here.
Only part of this genome's gene assignments is listed here.

[Reaction sequence 1 (genes listed for only part of it)]
Step 1: Uracil <=> 5,6-Dihydrouracil. 5,6-Dihydrouracil + NADP+ <=> Uracil + NADPH + H+ (R00978, EC 1.3.1.2). Catalysed by dihydropyrimidine dehydrogenase (NADP+): DPYD (137479346).
Step 2: 5,6-Dihydrouracil <=> 3-Ureidopropionate. Reaction R02269.
Step 3: 3-Ureidopropionate => beta-Alanine. 3-Ureidopropionate + H2O <=> beta-Alanine + CO2 + Ammonia (R00905, EC 3.5.1.6). Catalysed by beta-ureidopropionase: UPB1 (137484885).
Step 4: New starting compound: Thymine <=> (R)-5,6-Dihydrothymine. (R)-5,6-Dihydrothymine + NADP+ <=> Thymine + NADPH + H+ (R01415, EC 1.3.1.2). Catalysed by dihydropyrimidine dehydrogenase (NADP+): DPYD.
Step 5: (R)-5,6-Dihydrothymine <=> (R)-3-Ureidoisobutyrate. Reaction R03055.
Step 6: (R)-3-Ureidoisobutyrate => (R)-3-Amino-2-methylpropanoate. (R)-3-Ureidoisobutyrate + H2O <=> (R)-3-Amino-2-methylpropanoate + CO2 + Ammonia (R04666, EC 3.5.1.6). Catalysed by beta-ureidopropionase: UPB1.

[Reaction sequence 2 (genes listed for only part of it)]
Step 1: UDP => dUDP. dUDP + Thioredoxin disulfide + H2O <=> Thioredoxin + UDP (R02018, EC 1.17.4.1). Catalysed by ribonucleoside-diphosphate reductase subunit M1: RRM1 (137467874); ribonucleoside-diphosphate reductase subunit M2: RRM2 (137470301), RRM2B (137470377).
Step 2: dUDP <=> dUTP. Reaction R02331.
Step 3: dUTP => dUMP. dUTP + H2O <=> dUMP + Diphosphate (R02100, EC 3.6.1.23). Catalysed by dUTP diphosphatase: DUT (137481924).
Step 4: dUMP => dTMP. Reaction R02101 or R06613.
Step 5: dTMP => dTDP. ATP + dTMP <=> ADP + dTDP (R02094, EC 2.7.4.9). Catalysed by dTMP kinase: DTYMK (137480194).
Step 6: dTDP <=> dTTP. Reaction R02093.

[Further reactions]
* L-Glutamine => Carbamoyl phosphate. 2 ATP + L-Glutamine + HCO3- + H2O <=> 2 ADP + Orthophosphate + L-Glutamate + Carbamoyl phosphate (R00575, EC 6.3.5.5). Catalysed by carbamoyl-phosphate synthase / aspartate carbamoyltransferase / dihydroorotase: CAD (137470069).
* Carbamoyl phosphate => N-Carbamoyl-L-aspartate. Carbamoyl phosphate + L-Aspartate <=> Orthophosphate + N-Carbamoyl-L-aspartate (R01397, EC 2.1.3.2). Catalysed by carbamoyl-phosphate synthase / aspartate carbamoyltransferase / dihydroorotase: CAD.
* N-Carbamoyl-L-aspartate <=> (S)-Dihydroorotate. (S)-Dihydroorotate + H2O <=> N-Carbamoyl-L-aspartate (R01993, EC 3.5.2.3). Catalysed by carbamoyl-phosphate synthase / aspartate carbamoyltransferase / dihydroorotase: CAD.
* Orotate + 5-Phospho-alpha-D-ribose 1-diphosphate <=> Orotidine 5'-phosphate. Orotidine 5'-phosphate + Diphosphate <=> Orotate + 5-Phospho-alpha-D-ribose 1-diphosphate (R01870, EC 2.4.2.10). Catalysed by uridine monophosphate synthetase: UMPS (137476906).
* Orotidine 5'-phosphate => UMP. Orotidine 5'-phosphate <=> UMP + CO2 (R00965, EC 4.1.1.23). Catalysed by uridine monophosphate synthetase: UMPS.
* UTP => CTP. ATP + UTP + Ammonia <=> ADP + Orthophosphate + CTP (R00571, EC 6.3.4.2). Catalysed by CTP synthase: CTPS1 (137462392), CTPS2 (137468346).
* UTP => CTP. ATP + UTP + L-Glutamine + H2O <=> ADP + Orthophosphate + CTP + L-Glutamate (R00573, EC 6.3.4.2). Catalysed by CTP synthase: CTPS1, CTPS2.
* UMP => Uridine. UMP + H2O <=> Uridine + Orthophosphate (R00963, EC 3.1.3.5). Catalysed by 5'-nucleotidase: NT5C1A (137462465), 137463232, NT5C1B (137470265), 137475989, NT5C2 (137478248), NT5M (137483811), NT5C (137485174); 5'-nucleotidase: NT5E (137470517).
* Uridine => UMP. ATP + Uridine <=> ADP + UMP (R00964, EC 2.7.1.48). Catalysed by uridine kinase: 137470066, UCK2 (137479076), UCKL1 (137484190), UCK1 (137486171).
* Uracil <=> Pseudouridine 5'-phosphate. Uracil + D-Ribose 5-phosphate <=> Pseudouridine 5'-phosphate + H2O (R01055, EC 4.2.1.70). Catalysed by pseudouridylate synthase / pseudouridine kinase: 137474331.
* Uridine => UMP. UTP + Uridine <=> UDP + UMP (R00967). Catalysed by uridine kinase: 137470066, UCK2, UCKL1, UCK1.
* Uridine => UMP. GTP + Uridine <=> GDP + UMP (R00968, EC 2.7.1.48). Catalysed by uridine kinase: 137470066, UCK2, UCKL1, UCK1.
* Uridine => UMP. ITP + Uridine <=> IDP + UMP (R00970). Catalysed by uridine kinase: 137470066, UCK2, UCKL1, UCK1.
* Uridine <=> Uracil. Uridine + Orthophosphate <=> Uracil + alpha-D-Ribose 1-phosphate (R01876, EC 2.4.2.3). Catalysed by uridine phosphorylase: UPP2 (137476754), UPP1 (137477320).
* Uridine => UMP. dGTP + Uridine <=> dGDP + UMP (R01880). Catalysed by uridine kinase: 137470066, UCK2, UCKL1, UCK1.
* Uridine => UMP. dTTP + Uridine <=> dTDP + UMP (R02097). Catalysed by uridine kinase: 137470066, UCK2, UCKL1, UCK1.
* Uridine => UMP. dCTP + Uridine <=> dCDP + UMP (R02327). Catalysed by uridine kinase: 137470066, UCK2, UCKL1, UCK1.
* Uridine => UMP. dUTP + Uridine <=> dUDP + UMP (R02332). Catalysed by uridine kinase: 137470066, UCK2, UCKL1, UCK1.
* UDP => UMP. UDP + H2O <=> UMP + Orthophosphate (R00155, EC 3.6.1.6). Catalysed by ectonucleoside triphosphate diphosphohydrolase 5/6: ENTPD6 (137471570), ENTPD5 (137475511); soluble calcium-activated nucleotidase 1: CANT1 (137485367); ectonucleoside triphosphate diphosphohydrolase 4: ENTPD4 (137463415).
* dUMP => dUDP. ATP + dUMP <=> ADP + dUDP (R02098, EC 2.7.4.9). Catalysed by dTMP kinase: DTYMK.
* dUMP => Deoxyuridine. dUMP + H2O <=> Deoxyuridine + Orthophosphate (R02102, EC 3.1.3.5, 3.1.3.89). Catalysed by 5'-nucleotidase: NT5C1A, 137463232, NT5C1B, 137475989, NT5C2, NT5M, NT5C; 5'-deoxynucleotidase: HDDC2 (137470758); 5'-nucleotidase: NT5E.
* Deoxyuridine => dUMP. ATP + Deoxyuridine <=> ADP + dUMP (R02099, EC 2.7.1.21). Catalysed by thymidine kinase: TK1 (137485384).
* Deoxyuridine <=> Uracil. Deoxyuridine + Orthophosphate <=> Uracil + 2-Deoxy-D-ribose 1-phosphate (R02484, EC 2.4.2.3, 2.4.2.4). Catalysed by uridine phosphorylase: UPP2, UPP1; thymidine phosphorylase: TYMP (137474924).
* dTMP => Thymidine. dTMP + H2O <=> Thymidine + Orthophosphate (R01569, EC 3.1.3.5, 3.1.3.89). Catalysed by 5'-nucleotidase: NT5C1A, 137463232, NT5C1B, 137475989, NT5C2, NT5M, NT5C; 5'-deoxynucleotidase: HDDC2; 5'-nucleotidase: NT5E.
* Thymidine => dTMP. ATP + Thymidine <=> ADP + dTMP (R01567, EC 2.7.1.21). Catalysed by thymidine kinase: TK1.
* Thymidine <=> Thymine + 2-Deoxy-D-ribose 1-phosphate. Thymidine + Orthophosphate <=> Thymine + 2-Deoxy-D-ribose 1-phosphate (R01570, EC 2.4.2.4). Catalysed by thymidine phosphorylase: TYMP.
* dTTP => dTMP. dTTP + H2O <=> dTMP + Diphosphate (R11323, EC 3.6.1.9). Catalysed by ectonucleotide pyrophosphatase/phosphodiesterase family member 1/3: ENPP1 (137470797), ENPP3 (137470798).
* UTP => UMP. UTP + H2O <=> UMP + Diphosphate (R00662, EC 3.6.1.9). Catalysed by ectonucleotide pyrophosphatase/phosphodiesterase family member 1/3: ENPP1, ENPP3.
* CTP => CMP. CTP + H2O <=> CMP + Diphosphate (R00515, EC 3.6.1.9). Catalysed by ectonucleotide pyrophosphatase/phosphodiesterase family member 1/3: ENPP1, ENPP3.
* Cytidine => CMP. ATP + Cytidine <=> ADP + CMP (R00513, EC 2.7.1.48). Catalysed by uridine kinase: 137470066, UCK2, UCKL1, UCK1.
* CMP => Cytidine. CMP + H2O <=> Cytidine + Orthophosphate (R00511, EC 3.1.3.5). Catalysed by 5'-nucleotidase: NT5C1A, 137463232, NT5C1B, 137475989, NT5C2, NT5M, NT5C; 5'-nucleotidase: NT5E.
* Cytidine => CMP. UTP + Cytidine <=> UDP + CMP (R00516). Catalysed by uridine kinase: 137470066, UCK2, UCKL1, UCK1.
* CDP => dCDP. dCDP + Thioredoxin disulfide + H2O <=> Thioredoxin + CDP (R02024, EC 1.17.4.1). Catalysed by ribonucleoside-diphosphate reductase subunit M1: RRM1; ribonucleoside-diphosphate reductase subunit M2: RRM2, RRM2B.
* dCMP => Deoxycytidine. dCMP + H2O <=> Deoxycytidine + Orthophosphate (R01664, EC 3.1.3.5, 3.1.3.89). Catalysed by 5'-nucleotidase: NT5C1A, 137463232, NT5C1B, 137475989, NT5C2, NT5M, NT5C; 5'-deoxynucleotidase: HDDC2; 5'-nucleotidase: NT5E.
* Deoxycytidine => dCMP. ATP + Deoxycytidine <=> ADP + dCMP (R01666, EC 2.7.1.74). Catalysed by deoxycitidine/deoxyadenosine/deoxyguanosine kinase: DCK (137472806), 137483069.
* Deoxycytidine => Deoxyuridine. Deoxycytidine + H2O <=> Deoxyuridine + Ammonia (R02485, EC 3.5.4.5). Catalysed by cytidine deaminase: CDA (137461675).
* Cytidine => CMP. GTP + Cytidine <=> GDP + CMP (R00517, EC 2.7.1.48). Catalysed by uridine kinase: 137470066, UCK2, UCKL1, UCK1.
* Cytidine => CMP. dATP + Cytidine <=> dADP + CMP (R01548). Catalysed by uridine kinase: 137470066, UCK2, UCKL1, UCK1.
* Cytidine => Uridine. Cytidine + H2O <=> Uridine + Ammonia (R01878, EC 3.5.4.5). Catalysed by cytidine deaminase: CDA.
* Cytidine => CMP. dGTP + Cytidine <=> dGDP + CMP (R02091). Catalysed by uridine kinase: 137470066, UCK2, UCKL1, UCK1.
* Cytidine => CMP. dCTP + Cytidine <=> dCDP + CMP (R02371). Catalysed by uridine kinase: 137470066, UCK2, UCKL1, UCK1.
* Cytidine => CMP. dUTP + Cytidine <=> dUDP + CMP (R02372). Catalysed by uridine kinase: 137470066, UCK2, UCKL1, UCK1.
* P1,P4-Bis(5'-uridyl) tetraphosphate => UTP. P1,P4-Bis(5'-uridyl) tetraphosphate + H2O <=> UTP + UMP (R00969, EC 3.6.1.17). Catalysed by bis(5'-nucleosidyl)-tetraphosphatase: NUDT2 (137465113).
* Pseudouridine => Pseudouridine 5'-phosphate. ATP + Pseudouridine <=> ADP + Pseudouridine 5'-phosphate (R03315, EC 2.7.1.83). Catalysed by pseudouridylate synthase / pseudouridine kinase: 137474331.

The pathway described above: Pyrimidine metabolism - Anomalospiza imberbis (cuckoo-finch)
KEGG pathway aib00240
Class: Metabolism > Nucleotide metabolism
